A KEGG organism pathway
Organism: Carlito syrichta (Philippine tarsier) (Eukaryotes > Animals > Mammals > Primates)
Genes are placed on KEGG's reference pathway by orthology. The organism may not use every step.

## Interactions and regulation (reference wiring, genes placed by orthology)
* Acetylcholine activates CHRM3.
* CHRM3 activates 103258399 [GNAQ].
* 103258399 [GNAQ] activates PLCB1 group (PLCB1, PLCB4, PLCB2, PLCB3).
* PLCB1 group activates Diacylglycerol and D-myo-Inositol 1,4,5-trisphosphate.
* Diacylglycerol activates PRKCA/PRKCB/PRKCG.
* D-myo-Inositol 1,4,5-trisphosphate activates ITPR2/ITPR3/103256992 [ITPR1].
* CCK is linked to CCKAR (relation type not given).
* CCKAR activates 103258399 [GNAQ].
* CCKAR indirectly activates BST1.
* BST1 activates Cyclic ADP-ribose and Nicotinic acid adenine dinucleotide phosphate.
* Cyclic ADP-ribose activates RYR2.
* Nicotinic acid adenine dinucleotide phosphate activates TPCN2.
* Calcium cation acts indirectly on KCNQ1.
* Calcium cation activates CLCA1 group (CLCA1, CLCA2, CLCA4, 103261872 [CLCA3_4]) and KCNMA1.
* Calcium cation activates RYR2.
* SCTR activates 103251768 [GNAS]/103255823 [GNAS].
* 103251768 [GNAS]/103255823 [GNAS] activates ADCY2 group (ADCY2, ADCY3, ADCY4, ADCY5, ADCY6, ADCY7, ADCY8, ADCY9).
* ADCY2 group activates 3',5'-Cyclic AMP.
* 3',5'-Cyclic AMP indirectly activates KCNMA1 and CFTR.

## Genes
* PLA2G12B (103253813): group XIIB secretory phospholipase A2-like protein isoform X1 [K01047; EC 3.1.1.4]
* PLA2G3 (103258525): group 3 secretory phospholipase A2 [K01047; EC 3.1.1.4]
* 103267254: group 10 secretory phospholipase A2-like [K01047; EC 3.1.1.4]
* PLA2G12A (103267947): group XIIA secretory phospholipase A2 [K01047; EC 3.1.1.4]
* PLA2G1B (103271798): phospholipase A2 [K01047; EC 3.1.1.4]
* PLA2G2E (103273316): group IIE secretory phospholipase A2 [K01047; EC 3.1.1.4]
* PLA2G2A (103273317): phospholipase A2, membrane associated [K01047; EC 3.1.1.4]
* PLA2G5 (103273319): calcium-dependent phospholipase A2 [K01047; EC 3.1.1.4]
* PLA2G2F (103273326): group IIF secretory phospholipase A2 [K01047; EC 3.1.1.4]
* PLA2G2C (103273327): putative inactive group IIC secretory phospholipase A2 [K01047; EC 3.1.1.4]
* 103271216: pancreatic alpha-amylase [K01176; EC 3.2.1.1]
* CPB1 (103275577): carboxypeptidase B [K01291; EC 3.4.17.2]
* CPA2 (103250999): carboxypeptidase A2 isoform X1 [K01298; EC 3.4.17.15]
* CPB2 (103264476): carboxypeptidase B2 [K01300; EC 3.4.17.20]
* 103251607: chymotrypsinogen B2-like [K01310; EC 3.4.21.1]
* 103270188: chymotrypsinogen B [K01310; EC 3.4.21.1]
* 103261014: cationic trypsin-3 [K01312; EC 3.4.21.4]
* PRSS2 (103270209): trypsin-2 [K01312; EC 3.4.21.4]
* CELA3B (103265023): chymotrypsin-like elastase family member 3B [K01345; EC 3.4.21.70]
* 103260475: chymotrypsin-like elastase family member 2A [K01346; EC 3.4.21.71]
* 103260481: chymotrypsin-like elastase family member 2A [K01346; EC 3.4.21.71]
* FXYD2 (103255684): sodium/potassium-transporting ATPase subunit gamma [K01538]
* ATP1A4 (103261101): sodium/potassium-transporting ATPase subunit alpha-4 [K01539; EC 7.2.2.13]
* 103261102: sodium/potassium-transporting ATPase subunit alpha-2 isoform X1 [K01539; EC 7.2.2.13]
* ATP1A3 (103269847): sodium/potassium-transporting ATPase subunit alpha-3 [K01539; EC 7.2.2.13]
* ATP1A1 (103276099): sodium/potassium-transporting ATPase subunit alpha-1 [K01539; EC 7.2.2.13]
* ATP1B2 (103264638): sodium/potassium-transporting ATPase subunit beta-2 isoform X2 [K01540]
* ATP1B1 (103272428): sodium/potassium-transporting ATPase subunit beta-1 isoform X1 [K01540]
* ATP1B4 (103275208): protein ATP1B4 isoform X1 [K01540]
* PRKCA (103269994): protein kinase C alpha type [K02677; EC 2.7.11.13]
* CHRM3 (103271325): muscarinic acetylcholine receptor M3 [K04131]
* CCKAR (103257987): cholecystokinin A receptor [K04194]
* RAP1A (103271454): Ras-related protein Rap-1A [K04353]
* 103264336: ras-related C3 botulinum toxin substrate 1 [K04392]
* RAC1 (103273938): ras-related C3 botulinum toxin substrate 1 [K04392]
* RHOA (103250976): transforming protein RhoA isoform X1 [K04513]
* 103253660: transforming protein RhoA-like [K04513]
* SCTR (103272615): secretin receptor [K04588]
* 103251768: neuroendocrine secretory protein 55 [K04632]
* 103255823: guanine nucleotide-binding protein G(s) subunit alpha isoform X1 [K04632]
* 103258399: guanine nucleotide-binding protein G(q) subunit alpha [K04634]
* KCNQ1 (103260569): potassium voltage-gated channel KQT-like subfamily member 1 [K04926]
* KCNMA1 (103261382): calcium-activated potassium channel subunit alpha-1 [K04936]
* 103256992: inositol 1,4,5-triphosphate receptor type 1 [K04958]
* ITPR2 (103261167): inositol 1,4,5-trisphosphate receptor type 2 [K04959]
* ITPR3 (103269243): inositol 1,4,5-trisphosphate receptor type 3 [K04960]
* RYR2 (103261654): ryanodine receptor 2 [K04962]
* 103275112: transient receptor potential cation channel subfamily C member 1 [K04964]
* CLCA1 (103260672): calcium-activated chloride channel regulator 1 [K05027]
* CLCA2 (103260673): calcium-activated chloride channel regulator 2 [K05028]
* 103261872: epithelial chloride channel protein-like [K05030]
* CLCA4 (103261873): calcium-activated chloride channel regulator 4 isoform X1 [K05030]
* CFTR (103264109): cystic fibrosis transmembrane conductance regulator [K05031; EC 5.6.1.6]
* CCK (103271079): cholecystokinin [K05226]
* SLC9A1 (103262706): sodium/hydrogen exchanger 1 [K05742]
* ATP2B3 (103251041): plasma membrane calcium-transporting ATPase 3 isoform X1 [K05850; EC 7.2.2.10]
* ATP2B1 (103255174): plasma membrane calcium-transporting ATPase 1 isoform X1 [K05850; EC 7.2.2.10]
* ATP2B2 (103262034): plasma membrane calcium-transporting ATPase 2 isoform X2 [K05850; EC 7.2.2.10]
* ATP2B4 (103266445): plasma membrane calcium-transporting ATPase 4 [K05850; EC 7.2.2.10]
* ATP2A1 (103252089): sarcoplasmic/endoplasmic reticulum calcium ATPase 1 isoform X1 [K05853; EC 7.2.2.10]
* ATP2A3 (103263064): sarcoplasmic/endoplasmic reticulum calcium ATPase 3 isoform X1 [K05853; EC 7.2.2.10]
* ATP2A2 (103273725): sarcoplasmic/endoplasmic reticulum calcium ATPase 2 [K05853; EC 7.2.2.10]
* PLCB1 (103257479): 1-phosphatidylinositol 4,5-bisphosphate phosphodiesterase beta-1 isoform X1 [K05858; EC 3.1.4.11]
* PLCB4 (103261218): 1-phosphatidylinositol 4,5-bisphosphate phosphodiesterase beta-4 isoform X1 [K05858; EC 3.1.4.11]
* PLCB2 (103272341): 1-phosphatidylinositol 4,5-bisphosphate phosphodiesterase beta-2 [K05858; EC 3.1.4.11]
* PLCB3 (103275147): 1-phosphatidylinositol 4,5-bisphosphate phosphodiesterase beta-3 [K05858; EC 3.1.4.11]
* 103250369: ras-related protein Rap-1b isoform X1 [K07836]
* 103253054: ras-related protein Rap-1b isoform X1 [K07836]
* 103253055: ras-related protein Rap-1b isoform X1 [K07836]
* 103268438: ras-related protein Rap-1b-like protein [K07836]
* RAB3D (103255289): ras-related protein Rab-3D [K07884]
* RAB27B (103257147): ras-related protein Rab-27B [K07886]
* RAB8A (103276628): ras-related protein Rab-8A [K07901]
* RAB11A (103260830): ras-related protein Rab-11A [K07904]
* 103273884: ras-related protein Rab-11A isoform X1 [K07904]
* ADCY2 (103252919): adenylate cyclase type 2 [K08042; EC 4.6.1.1]
* ADCY3 (103262642): adenylate cyclase type 3 [K08043; EC 4.6.1.1]
* ADCY4 (103272228): adenylate cyclase type 4 [K08044; EC 4.6.1.1]
* ADCY5 (103254816): adenylate cyclase type 5 [K08045; EC 4.6.1.1]
* ADCY6 (103273462): adenylate cyclase type 6 [K08046; EC 4.6.1.1]
* ADCY7 (103259338): adenylate cyclase type 7 [K08047; EC 4.6.1.1]
* ADCY8 (103267869): adenylate cyclase type 8 [K08048; EC 4.6.1.1]
* ADCY9 (103273680): adenylate cyclase type 9 [K08049; EC 4.6.1.1]
* CPA1 (103258983): carboxypeptidase A1 [K08779; EC 3.4.17.1]
* CPA3 (103275576): mast cell carboxypeptidase A [K08780; EC 3.4.17.1]
* CTRL (103268204): chymotrypsin-like protease [K09632; EC 3.4.21.-]
* SLC12A2 (103271323): solute carrier family 12 (sodium/potassium/chloride transporter), member 2 [K10951]
* CEL (103250937): bile salt-activated lipase [K12298; EC 3.1.1.3, 3.1.1.13]
* 103262717: electrogenic sodium bicarbonate cotransporter 1 [K13575]
* SLC4A2 (103275286): solute carrier family 4 (anion exchanger), member 2 [K13855]
* PNLIP (103270000): pancreatic triacylglycerol lipase isoform X2 [K14073; EC 3.1.1.3]
* PNLIPRP1 (103272192): inactive pancreatic lipase-related protein 1 [K14074; EC 3.1.1.3]
* PNLIPRP2 (103272191): pancreatic lipase-related protein 2 [K14075; EC 3.1.1.3]
* TPCN2 (103271813): two pore calcium channel protein 2 [K14077]
* SLC26A3 (103254412): solute carrier family 26 (chloride anion exchanger), member 3 [K14078]
* BST1 (103269336): ADP-ribosyl cyclase/cyclic ADP-ribose hydrolase 2 [K18152; EC 3.2.2.6, 2.4.99.20]
* 103267642: carbonic anhydrase 2 [K18245; EC 4.2.1.1]
* PRKCB (103251444): protein kinase C beta type isoform X1 [K19662; EC 2.7.11.13]
* PRKCG (103276479): protein kinase C gamma type [K19663; EC 2.7.11.13]

This pathway is Pancreatic secretion - Carlito syrichta (Philippine tarsier).
KEGG pathway csyr04972
Class: Organismal Systems > Digestive system
